Organism: Macaca mulatta
Source: TargetScanHuman 8.0
Method: default predictions from seed matches in 3' UTRs; a lower score predicts stronger repression; sites lie in this species' sequence aligned to the human 3' UTR, and genes are matched by the human symbol

Cumulative weighted context++ score -0.4 or lower (19):
HERPUD1, CNEP1R1, PLAAT3, HSD11B1, TCF21, SOCS1, GRIK1-AS2, ZFPM2, TMEM158, MAL, H3-3A, RP11-176H8.1, ATXN7L2, CIBAR1, HOXD8, UBE2D1, CCNG2, TVP23B, PLEKHA3

Score from -0.4 to -0.2 (106):
ACTN4, ADGRB3, APBB3, ARRDC3, ASCL1, ATP2C1, BET1, BHLHE41, BTBD10, BTG3, C1orf43, C3H21orf91, CACNG7, CAPN10, CASK, CAV2, CBLN4, CD69, CDC37L1, CDK5, COX7B, CUL2, CWC22, CXorf23, DDX5,
DIAPH3, DNAJC7, DUSP2, EDNRB, ELAVL2, EMC4, EPAS1, FBXL3, FCHO1, FEM1C, GLB1L, GLUD2, GNG13, HNRNPH3, HRK, IGF2BP3, IRF9, ITGAV, KCNA4, KIAA1328, KLF10, LDB2, LEPROT, LHFPL3, LHX8,
LMX1A, LPP, LRP12, MAFF, MARCHF2, MARCHF7, MSH6, MTERF4, MYF5, MYL12A, NALF1, NCKAP1, NFE2L2, NPAS4, NPAT, NT5C1B, NT5C1B-RDH14, PGRMC2, POU3F1, PRDM8, PTP4A1, RAB6B, RERG, RHOA, RHOC,
RNF128, RNH1, RPN2, RWDD2A, RWDD4, S1PR1, SCOC, SELENOT, SGCE, SIRT7, SIVA1, SIX4, SLC26A3, SRI, STC1, SUMO2, SUPT20H, TAF10, TAFA1, TMEM38B, TMEM54, TOR1A, UBE2E3, UCHL3, VMP1,
VPS54, WWP1, ZFPL1, ZNF503, ZNF777, ZNF793

Score weaker than -0.2, or not scored (793):
ABCA1, ABCC5, ABCG4, ABHD5, ACADSB, ACIN1, ACKR3, ACSL6, ACTC1, ACTR3, ACTR8, ACTRT3, ADAM12, ADAMTS1, ADAMTS5, ADGRD1, ADGRL3, AFF4, AHR, AKAP11, AKAP5, ALAS1, ALCAM, ALG3, ALS2,
ALX4, AMMECR1, ANKIB1, ANKRD12, ANKRD17, ANKRD27, ANKRD29, ANKRD33B, AP2B1, APPBP2, APPL1, ARHGAP19-SLIT1, ARHGAP35, ARHGEF12, ARHGEF40, ARHGEF6, ARID1A, ARID1B, ARID2, ARK2C, ARL4A, ARMC10, ARMC8, ARMCX4, ASXL2,
ATF6, ATF7IP2, ATG16L1, ATG2B, ATG7, ATL3, ATOH1, ATP13A3, ATP1B1, ATP2B4, ATP7A, ATXN1, AZIN1, BAMBI, BAZ2A, BBX, BCOR, BDH1, BECN1, BLCAP, BLTP3B, BMI1, BMP2, BMP2K, BMPR1A,
BNC2, BRD1, BRPF3, BRWD1, BRWD3, BTBD1, BTBD7, BZW1, C14H11orf87, C2H3orf70, C3orf58, C4H6orf62, CA5B, CACNA1B, CADM1, CADM2, CADM3, CALM1, CALN1, CAMK2A, CAMSAP2, CAPN7, CARM1, CASD1, CAST,
CCDC88A, CCDC92, CCNB1, CCND1, CCNE2, CCNT2, CD274, CD302, CDC25A, CDC34, CDH24, CDK17, CDK6, CDON, CDYL, CEBPD, CELF5, CELSR1, CEP128, CEP170, CEP97, CHD9, CHIC1, CHRM2, CHSY3,
CIC, CILK1, CIT, CLCN5, CLOCK, CLSTN2, CNNM2, CNNM4, CNTN1, CNTNAP2, COG3, COMMD3-BMI1, CPEB2, CPEB3, CPS1, CPSF6, CREBRF, CRPPA, CRY2, CSMD3, CTDSPL2, CTNNB1, CTSA, CUL4A, CUL4B,
CWC25, CXCL14, CYP26B1, CYRIB, DAB1, DACH1, DBNL, DCAF12, DCAF5, DCHS1, DDHD1, DDI2, DEK, DERL2, DHX35, DHX40, DIAPH2, DIDO1, DLD, DLG1, DLG2, DLX3, DMD, DNAJC28, DNAL1,
DNLZ, DNMT1, DOCK4, DRC4, DRC5, DSTYK, DTL, EBF3, EEF2K, EFCAB14, EFNA5, EFTUD2, EGLN3, EGR2, EGR3, EHD4, EIF4E3, EIF5B, ELAVL4, ELP4, ELP5, ENPP5, ENTPD1, ENTREP2, EPN2,
ERN1, ETV1, EXOC5, EYA4, F2RL1, FAM107B, FAM124B, FAM131B, FAM162B, FAM168A, FAM171B, FAM199X, FAM219B, FAM89A, FANCM, FBLN7, FBRSL1, FBXO21, FBXO3, FBXO30, FBXO38, FCHO2, FGD4, FGD5, FGF12,
FGF16, FGF7, FGG, FIGN, FIP1L1, FMR1, FNIP1, FOS, FOXJ2, FOXP1, FP15737, FRMD5, FSD2, FSTL4, FZD7, G3BP1, GADD45GIP1, GALNT15, GARRE1, GAS7, GATA3, GCC2, GDF11, GDNF, GINM1,
GK, GLCE, GLS, GMCL1, GOPC, GOSR1, GPATCH2L, GPN2, GPR26, GPR37, GPR6, GPR75, GRIN2B, GRWD1, GSK3B, GTF3C2, GUCY1B1, GXYLT1, HAS3, HDAC4, HDLBP, HECA, HECW2, HEPACAM, HERC3,
HGF, HHIP, HIPK1, HIPK2, HIVEP2, HLTF, HMGCLL1, HMGCS1, HMGN5, HOOK3, HOXA10, HOXB2, HOXC12, HOXD11, HS2ST1, HS3ST3A1, HSPA13, HSPA4L, HSPA8, HTR2A, HYCC1, ID2, IER5L, IFFO2, IGSF10,
IL18BP, IL6ST, INTU, IPO5, IQCJ-SCHIP1, IRF2BP2, IRF2BPL, ISY1-RAB43, ITGA9, ITGB8, JAK1, JARID2, JCAD, JMJD1C, JPT1, KAT6B, KCNB1, KCNE3, KCNJ10, KCNJ6, KCNK1, KCNMB3, KCNQ3, KCTD12, KIAA0754,
KIAA1671, KICS2, KIT, KITLG, KLF11, KLHL14, KMT2D, KMT5A, KPNA4, KRIT1, KRR1, LAMTOR3, LARS1, LHX1, LHX9, LIG3, LLPH, LNPEP, LOC706619, LRCH1, LRMDA, LRP1B, LRP4, LRP8, LSM6,
LUC7L, LUZP2, LY75, LY75-CD302, LZIC, MACF1, MAF, MAGI2, MAGI3, MAGT1, MAML1, MAN1A1, MAP2K6, MAP3K1, MAP9, MAPK6, MARCHF6, MASTL, MAT2B, MBD2, MBD5, MBNL3, MBTD1, MCL1, MEA1,
MED12L, MED14, MED17, MEIS1, MEIS2, MELK, MEX3A, MFN1, MGAT5, MIER3, MINDY2, MITF, MMP24, MMS22L, MOB3C, MOSPD1, MOSPD2, MPPED2, MRTFB, MSL2, MSRB3, MTDH, MTF2, MTMR2, MTX3,
MXI1, MYCN, MYO10, MYO16, MYO1C, MYO1D, MYO9A, MYT1L, MZT1, NAA50, NADK2, NBEA, NBEAL1, NCOA3, NECAB1, NEDD4L, NETO1, NETO2, NEXMIF, NFAT5, NFATC3, NFE2L3, NFIA, NHLH2, NIBAN2,
NID2, NKX3-1, NKX6-1, NOG, NPLOC4, NPNT, NR4A3, NRG1, NRIP3, NSG1, NSG2, NUCKS1, NUP37, NXPE3, ONECUT1, ONECUT2, ONECUT3, OSBPL6, OSBPL8, OSR1, OSTF1, OTUB2, OTUD3, OTUD4, OTX2,
PAK3, PALS2, PANK3, PAPPA, PAPPA2, PAX6, PBRM1, PBX1, PBX3, PCBP2, PCGF3, PDGFRA, PDLIM5, PDS5B, PELO, PFKP, PFN2, PHLDA1, PIK3CA, PIP4K2C, PIP4P2, PIP5K1B, PLAGL2, PLD1, PLEKHG7,
PLEKHJ1, PLIN4, PLK1, PLPPR1, PLXNA2, PLXND1, POLR1F, POPDC1, POSTN, POU2F1, POU3F3, PPIP5K2, PPM1G, PPP3CA, PRDM10, PRDM16, PREX1, PRKCA, PRKG1, PROX1, PRP4K, PRPF40A, PRRG4, PRUNE, PTEN,
PTGR3, PTPDC1, PTPN4, PTPRB, PTPRD, PTS, PUM1, PUM2, PURA, PVRL3, QKI, QSER1, RAB11A, RAB11B, RAB11FIP5, RAB22A, RAB43, RABGAP1, RAD51L3-RFFL, RANBP2, RAPGEF1, RASEF, RB1CC1, RBBP6, RBBP8,
RBM24, RBMS1, RC3H1, REPS2, RERE, REST, RETREG1, REV3L, RFFL, RGMA, RGMB, RGPD4, RGPD6, RGS17, RHOBTB1, RHOBTB3, RHOQ, RHOT1, RIC8B, RIMKLA, RIMS1, RLIM, RNF125, RNF150, RNF217,
ROBO1, ROCK1, ROCK2, RORA, RP11-770J1.4, RPP14, RPS6KA3, RPS6KA4, RPS6KA5, RRAGD, RRM2B, RSF1, RSPO1, RTN1, RUNX1T1, RYBP, RYR2, SAMD12, SAMD8, SART3, SCHIP1, SCN1A, SCN2A, SEL1L3, SELENOK,
SENP5, SERBP1, SERP1, SERTAD4, SETD1A, SETD2, SETD3, SETX, SGCD, SGMS1, SGTB, SH3KBP1, SH3RF3, SHC3, SHC4, SHISAL1, SHMT1, SIK2, SLAIN1, SLAIN2, SLC16A12, SLC16A9, SLC17A7, SLC18A2, SLC22A23,
SLC23A2, SLC25A15, SLC25A16, SLC25A37, SLC25A40, SLC30A10, SLC30A4, SLC30A7, SLC36A1, SLC5A3, SLC67A2, SLC6A5, SLC6A6, SLC71A1, SLIT1, SLITRK4, SLK, SMAD2, SMAD5, SMURF1, SNAP29, SNIP1, SNTB2, SNX16, SNX3,
SNX6, SON, SORBS1, SORT1, SOWAHC, SOX5, SP2, SP9, SPAG9, SPATS2, SPCS2, SPEN, SPIRE1, SPOCK2, SPRY3, SPSB1, SPTBN1, SREBF1, SRGAP1, SSBP2, SSH1, ST6GALNAC3, ST6GALNAC6, ST8SIA2, ST8SIA4,
STAG1, STAU1, STK35, STK38, STK38L, STON2, STOX2, STRBP, STRN3, STT3B, STYX, SUB1, SUFU, SUN1, SURF4, SYAP1, SYDE2, SYNJ1, SYNPR, SYT14, SYT2, SYT7, TACC1, TAF3, TANC1,
TAOK2, TBC1D8B, TBC1D9, TCEANC2, TCEB1, TCF12, TCF4, TCF7L1, TELO2, TENM3, TFAP2B, TGFB2, TGFBR2, THAP2, TIAM1, TIFAB, TMEM108, TMEM120B, TMEM184B, TMEM236, TMEM245, TMF1, TMOD1, TMTC1, TNFAIP3,
TNFSF15, TNIK, TNRC6C, TNS1, TOGARAM2, TOX, TOX2, TP53BP2, TP53INP1, TPPP, TRAF1, TRIM3, TRIM32, TRIM36, TRIOBP, TRIP10, TRIP11, TROAP, TRPC3, TRPC4, TRPC4AP, TSC22D2, TSEN15, TSPAN14, TSPAN3,
TTBK2, TTC28, TTC39C, TTPA, TUT4, TYW3, U2SURP, UAP1, UBE2D3, UBE2J1, UBE2Z, UBE3C, UBL3, UBR3, UBXN7, UHMK1, ULK1, UNKL, USP10, USP15, USP46, USP9X, UST, VANGL1, VASH2,
VCL, VGLL4, VPS26A, VPS29, VSTM4, WASF3, WDR26, WDR5B, WNT11, WNT2B, WNT7A, XIAP, XPOT, YIPF6, YOD1, YTHDF3, ZBTB20, ZBTB34, ZBTB37, ZBTB43, ZBTB47, ZBTB7A, ZBTB8A, ZBTB8B, ZC3H12C,
ZCCHC14, ZCCHC2, ZDHHC20, ZFAND3, ZFHX4, ZFX, ZFYVE21, ZFYVE26, ZNF148, ZNF24, ZNF462, ZNF512B, ZNF516, ZNF664, ZNF703, ZNF770, ZNF827, ZNF831

microRNA family: miR-142-5p (seed AUAAAGU)
Members: mml-miR-142-5p CAUAAAGUAGAAAGCACUACU
